UMP biosynthesis via de novo pathway in Xanthomarina gelatinilytica

Class: Pyrimidine metabolism. Proteins placed by automatic annotation (unreviewed entries).

Sub-pathway: (S)-dihydroorotate from bicarbonate
Step 1 of 3: carbamoyl-phosphate synthase (glutamine-hydrolyzing) (EC 6.3.5.5); glutaminase (EC 3.5.1.2). Genes: carA (D778_00684, M7MH40)
  hydrogencarbonate + L-glutamine + 2 ATP + H2O = carbamoyl phosphate + L-glutamate + 2 ADP + phosphate + 2 H(+) [RHEA:18633]
  L-glutamine + H2O = L-glutamate + NH4(+) [RHEA:15889]
Step 2 of 3: aspartate carbamoyltransferase (EC 2.1.3.2). Genes: pyrB (D778_01363, M7N692)
  carbamoyl phosphate + L-aspartate = N-carbamoyl-L-aspartate + phosphate + H(+) [RHEA:20013]

Sub-pathway: orotate from (S)-dihydroorotate (quinone route)
Step 1 of 1: dihydroorotate dehydrogenase (quinone) (EC 1.3.5.2). Genes: pyrD (D778_00426, M7MI97)
  (S)-dihydroorotate + a quinone = orotate + a quinol [RHEA:30187]

Sub-pathway: UMP from orotate
Step 1 of 2: orotate phosphoribosyltransferase (EC 2.4.2.10). Genes: pyrE (D778_01049, M7MJS2)
  orotidine 5'-phosphate + diphosphate = orotate + 5-phospho-alpha-D-ribose 1-diphosphate [RHEA:10380]
Step 2 of 2: orotidine-5'-phosphate decarboxylase (EC 4.1.1.23). Genes: D778_00303 (M7N8Z3)
  orotidine 5'-phosphate + H(+) = UMP + CO2 [RHEA:11596]
